# External stimuli response > pathogen > pattern-triggered immunity (PTI) network > bacterial elicitor response > FLS2-BAK1 flagellin receptor complex > dynamically associated protein kinase (BIK1)

Organism: Lotus japonicus
Source: MapMan bin assignment (MapMan store resource 543)

Genes assigned to this bin (5):
- lotjagi1g1v0091000
- lotjagi1g1v0580100
- lotjagi3g1v0225500
- lotjagi3g1v0284000
- lotjagi6g1v0061100

Identifier: 26.9.1.1.1.3
Parent bin: External stimuli response > pathogen > pattern-triggered immunity (PTI) network > bacterial elicitor response > FLS2-BAK1 flagellin receptor complex
